AMP biosynthesis via de novo pathway in Smittium mucronatum

Class: Purine metabolism. Proteins placed by automatic annotation (unreviewed entries).

Sub-pathway: AMP from IMP
Step 1 of 2: adenylosuccinate synthase (EC 6.3.4.4). Genes: AYI68_g1597 (A0A1R0H4Z6)
  IMP + L-aspartate + GTP = N(6)-(1,2-dicarboxyethyl)-AMP + GDP + phosphate + 2 H(+) [RHEA:15753]
